Organism: Arabidopsis lyrata

Inferred computationally, by protein orthology, from the curated rice pathway; names of forms and residue numbers follow that pathway's proteins.

Steps:

Step 1. Transcription of OsETR2
Outputs: Homologues of OsETR2
Takes place in: nucleoplasm
Activated by: Homologues of OsERF1
Where:
  Homologues of OsETR2 = any of fgenesh2_kg.3__416__AT3G04580.1, LOC9319474, LOC9328270
  Homologues of OsERF1 = any of LOC9318050, fgenesh2_kg.8__70__AT5G47220.1, fgenesh2_kg.7__2559__AT4G17500.1

Participating genes (6): LOC9318050, LOC9319474, LOC9328270, fgenesh2_kg.3__416__AT3G04580.1, fgenesh2_kg.7__2559__AT4G17500.1, fgenesh2_kg.8__70__AT5G47220.1

Pathway: Ethylene mediated signaling
Plant Reactome R-ALY-5225756; GO: ethylene-activated signaling pathway (GO:0009873)

Parent pathway: Ethylene biosynthesis and signaling